4 hydroxyphenylacetate catabolism in Arsenicibacter rosenii SM 1
Subsystem of EMBL GEMs Arsenicibacter rosenii SM 1, a genome-scale metabolic model of Arsenicibacter rosenii SM 1. It holds 8 reactions and 5 genes.
The model file names no subsystems; reactions are grouped by the subsystem or pathway that their identifiers have in BiGG, VMH, KEGG or MetaCyc, so a group may be only a fragment of its pathway.

reaction | equation | compartment | EC | gene rule | PMID
4HOXPACMOF: 4 hydroxyphenylacetate 3 monooxygenase FADH2 | FADH2 + O2 + 4-Hydroxyphenylacetate → FAD + H2O + 3-4-Dihydroxyphenylacetate | cytosol | 1.14.14.9 | WP_071502394.1 | -
DHPDO: 3 4 dihydroxyphenylacetate 2 3 dioxygenase | O2 + 3-4-Dihydroxyphenylacetate → H+ + 2-Hydroxy-5-carboxymethylmuconate-Semialdehyde | cytosol | 1.13.11.15 | - | -
CMCMSAD: 4 carboxy 2 hydroxymuconate 6 semialdehyde dehydrogenase | H2O + NAD+ + 2-Hydroxy-5-carboxymethylmuconate-Semialdehyde → 2 H+ + NADH + 5-Carboxymethyl-2-hydroxymuconate | cytosol | 1.2.1.60 | WP_071504625.1 | -
CMHMI: 5 carboxymethyl 2 hydroxymuconate delta isomerase | 5-Carboxymethyl-2-hydroxymuconate → 5-Carboxy-2-oxohept-3-enedioate | cytosol | 5.3.3.10 | WP_071504030.1 | -
OPTCCL: 5 carboxy 2 oxohept 3 enedioate decarboxylation | H+ + 5-Carboxy-2-oxohept-3-enedioate → CO2 + 2-Hydroxyhepta-2-4-dienedioate | cytosol | - | WP_071503925.1 | -
2HH24DDH: 2hh24dd hydratase | H2O + 2-Hydroxyhepta-2-4-dienedioate → 4-Hydroxy-2-ketopimelate | cytosol | - | - | -
4H2KPILY: 4h2kpi Lyase | 4-Hydroxy-2-ketopimelate → Pyruvate + Succinic semialdehyde | cytosol | 4.1.2.52 | WP_071502430.1 | -
HPA3MO: 4 hydroxyphenylacetate 3 monooxygenase nadh | H+ + NADH + O2 + 4-Hydroxyphenylacetate → H2O + NAD+ + 3-4-Dihydroxyphenylacetate | cytosol | 1.14.14.9 | WP_071502394.1 | -

Genes: WP_071502430.1, WP_071502394.1, WP_071504625.1, WP_071504030.1, WP_071503925.1